Organism: Streptomyces lasalocidi. Proteins placed by automatic annotation (unreviewed entries).

Sub-pathway: 2,5-dioxopentanoate from D-glucarate
Step 2 of 2: 5-dehydro-4-deoxyglucarate dehydratase (EC 4.2.1.41). Genes: E4U91_08505 (A0A4U5WEA4), E4U91_11665 (A0A4V6AY90)
  5-dehydro-4-deoxy-D-glucarate + H(+) = 2,5-dioxopentanoate + CO2 + H2O [RHEA:24608]

Pathway: D-glucarate degradation (carbohydrate acid metabolism) in Streptomyces lasalocidi.
